A KEGG organism pathway
Organism: Paenibacillus azoreducens (Prokaryotes > Bacteria > Bacilli > Paenibacillus)
Genes are placed on KEGG's reference pathway by orthology. The organism may not use every step.
Only part of this genome's gene assignments is listed here.

Reactions:
NADP+ => NADPH. Isocitrate + NADP+ <=> 2-Oxoglutarate + CO2 + NADPH + H+ (R00267, EC 1.1.1.42). Catalysed by isocitrate dehydrogenase: icd (PAJ34TS1_50450).
NADP+ => NADPH. 6-Phospho-D-gluconate + NADP+ <=> D-Ribulose 5-phosphate + CO2 + NADPH + H+ (R01528, EC 1.1.1.44). Catalysed by 6-phosphogluconate dehydrogenase: gnd_1 (PAJ34TS1_03440), gndA (PAJ34TS1_21320).

Name of this pathway: Glutathione metabolism - Paenibacillus azoreducens
KEGG pathway pazr00480
Class: Metabolism > Metabolism of other amino acids
